Pathway: beta-Alanine metabolism - Methanosarcina acetivorans
KEGG pathway mac00410
Organism: Methanosarcina acetivorans (Prokaryotes > Archaea > Methanobacteriota > Methanosarcina)
Projected from a reference pathway through KEGG orthologs, so not all of it need apply to this organism.
Class: Metabolism > Metabolism of other amino acids

[Reactions]
* beta-Alanine <=> 3-Oxopropanoate. beta-Alanine + 2-Oxoglutarate <=> 3-Oxopropanoate + L-Glutamate (R00908, EC 2.6.1.19). Catalysed by 4-aminobutyrate aminotransferase: argD (MA_2859).
* beta-Alanine => D-4'-Phosphopantothenate. ATP + (R)-4-Phosphopantoate + beta-Alanine <=> AMP + Diphosphate + D-4'-Phosphopantothenate (R09379, EC 6.3.2.36). Catalysed by 4-phosphopantoate---beta-alanine ligase: MA_1278.
* L-Aspartate => beta-Alanine. L-Aspartate <=> beta-Alanine + CO2 (R00489, EC 4.1.1.11, 4.1.1.15). Catalysed by glutamate decarboxylase: MA_1949; tyrosine decarboxylase / aspartate 1-decarboxylase: MA_0006.

[Compounds on the reference map, across all species]
Acetyl-CoA; L-Aspartate; Malonyl-CoA; beta-Alanine; Propanoyl-CoA; Uracil; L-Histidine; 3-Oxopropanoate; Spermidine; 4-Aminobutanoate; Malonate; Carnosine; 5,6-Dihydrouracil; 4-Aminobutyraldehyde; Spermine; Propynoate; Pantothenate; Propenoyl-CoA; 1,3-Diaminopropane; 3-Hydroxypropanoate; N-Acetyl-beta-alanine; beta-Alanyl-N(pi)-methyl-L-histidine; beta-Alanyl-CoA; 3-Ureidopropionate; D-4'-Phosphopantothenate; Quinolinate; beta-Alanyl-L-arginine; beta-Alanyl-L-lysine; 3-Aminopropanal; 3-Hydroxypropionyl-CoA; beta-Nitropropanoate; 3-Aminopropiononitrile
